Pathway: Styrene degradation - Streptobacillus moniliformis
KEGG pathway smf00643
Organism: Streptobacillus moniliformis (Prokaryotes > Bacteria > Fusobacteriota > Streptobacillus)
The steps and any description are KEGG's general ones. This genome's genes are matched to them by orthology.
Only part of this genome's gene assignments is listed here.
Class: Metabolism > Xenobiotics biodegradation and metabolism

Reactions:
* Acrylamide => Acrylic acid. Acrylic acid + Ammonia <=> Acrylamide + H2O (R05551, EC 3.5.1.4). Catalysed by amidase: Smon_0612.
* 2-Phenylacetamide => Phenylacetic acid. 2-Phenylacetamide + H2O <=> Phenylacetic acid + Ammonia (R02540, EC 3.5.1.4). Catalysed by amidase: Smon_0612.
